Organism: Mycolicibacterium gilvum Spyr1. Proteins placed by automatic annotation (unreviewed entries).

Sub-pathway: CDP-diacylglycerol from sn-glycerol 3-phosphate
Step 3 of 3: phosphatidate cytidylyltransferase (EC 2.7.7.41). Genes: Mspyr1_34650 (E6TGG2)
  a 1,2-diacyl-sn-glycero-3-phosphate + CTP + H(+) = a CDP-1,2-diacyl-sn-glycerol + diphosphate [RHEA:16229]

Pathway: CDP-diacylglycerol biosynthesis (phospholipid metabolism) in Mycolicibacterium gilvum Spyr1.
